MapMan bin: RNA biosynthesis (part 2 of 3)
Species: Glycine max
Database: MapMan bin assignment (PLAZA 5.0)
Identifier: 15
Child terms with annotated genes: RNA biosynthesis > DNA-dependent RNA polymerase (Pol) complexes (55); RNA biosynthesis > RNA polymerase I-dependent transcription (11); RNA biosynthesis > RNA polymerase II-dependent transcription (326); RNA biosynthesis > RNA polymerase III-dependent transcription (45); RNA biosynthesis > transcriptional regulation (3888); RNA biosynthesis > organelle machinery (127)

RNA biosynthesis > transcriptional regulation, continued:
LOC100814979, LOC100818284, LOC100819745, LOC100791266, LOC100790168, LOC100782408, LBD13, LOC100805377, LOC100809090, LOC100820105, LOC100791998, LOC100808919, LOC100809974, LOC100801038, LOC100779726, LOC732656, LOC100811796, LOC100808421, LOC100812635, LOC100796481, LOC100803302, LOC100800005, LOC100527084, LOC100818072, LOC102668233,
LOC100777441, GRF17, LOC100776092, LOC102668837, LOC100809600, LOC100527435, LOC100820139, LOC102661483, LOC100800494, LOC100812413, LOC100795075, LOC778167, LOC100809514, LOC102668495, LOC100777737, LOC100779121, LOC100794930, LOC102659569, NF-YC10, LOC100790840, LOC102665715, Glyma.13G337466, LOC100800580, LOC100795246, LOC100812599,
LOC100820370, LOC102661587, Glyma.06G012400, LOC100782240, LOC100802688, LOC100816257, LOC100798369, LOC100818629, LOC100791704, LOC100795791, BHLH59, LOC100793681, Glyma.06G252100, LOC100785322, LOC100779370, LOC100779034, Glyma.18G261700, LOC100807252, LOC102670256, LOC100792121, LOC100792652, LOC100780658, LOC100795090, LOC100785242, LOC778182,
LOC100796545, HSF-26, LOC100777102, LOC100790057, LOC100790569, LOC100780647, LOC100788748, LOC106794477, GRF7, LOC100815845, LOC100787153, LOC100775671, LOC100782648, LOC100788617, LOC100499942, LOC100783947, LOC100796159, LOC100808310, LOC100815829, LOC100799830, LOC100793589, LOC100788471, LOC100815874, LOC100788427, LOC100808145,
LOC100803030, MYB50, LOC102660347, LOC100780775, LOC100799540, WRKY59, LOC100814530, LOC100801824, LOC100803916, LOC100810531, GRF15, LOC100778559, LOC100813420, Glyma.02G180800, LOC100788262, BZL2, LOC102664649, LOC100784317, LOC100781241, LOC100817193, LOC100780926, LOC100785147, LOC100802811, LOC100799088, LOC100776397,
LOC100500556, LOC100500462, LOC100785877, LOC121173246, Glyma.12G212802, LOC100792059, LOC100784308, LOC100789717, BZIP48, HSF-14, LOC100778470, LOC100801536, LOC100815529, Glyma.12G118800, LOC100793689, R, LOC100500371, LOC100783088, LOC100789432, LOC100789305, Glyma.17G232210, TGA03, LOC778111, LOC100782194, LOC100791870,
LOC100784347, LOC100814986, LOC100807409, LOC100785023, LOC100777698, LOC100805632, LOC100801341, Glyma.17G023200, LOC100777316, LOC100793978, NLP, GRF2, LOC100791430, LOC100779612, LOC100813157, LOC100803911, LOC100785333, MYB54, LOC100814296, Glyma.16G053000, Glyma.20G075300, LOC100793215, LOC100795143, LOC100798411, LOC100777107,
LOC778115, LOC100805176, E1, LOC100795828, LOC113000420, LOC102666229, LOC100805200, WRKY30, LOC100527199, LOC100809595, LOC100812917, LOC100787537, LOC100811335, LOC100792290, LOC100805638, NAC2, LOC100778957, LOC100527503, LOC100791774, SPL9A, LOC100794713, LOC100813088, SOYSTGA, LOC102665409, Glyma.13G337300,
LOC100790403, LOC100786209, LOC100776043, LOC100782886, LOC100795557, LOC100779524, LOC100777213, LOC100803726, Glyma.13G038100, Glyma.03G227750, LOC100809878, LOC100784206, LOC100793658, LOC778081, LOC100818368, LOC100782165, LOC100527466, LOC100776831, LOC102660256, LOC100784115, Glyma.01G003300, NAC176, WRKY16, LOC100798926, LOC100775201,
PHR15, LOC100795135, LOC100813560, LOC100798504, WRKY32, LOC778100, LOC100819898, LOC100790503, BZIP115, LOC100815727, LOC100800963, LOC106795158, LOC100806649, LOC100786295, LOC100801742, Glyma.16G084000, COL15, NAC021, LOC100811614, LOC100794649, LOC100817229, LOC100813413, LOC100792383, LOC100794431, MYB14,
LOC100819786, LOC100793366, NF-YA04, NAC22, LOC113001653, WRKY1, LOC100787954, LOC100779513, LOC100779060, LOC100794893, Glyma.16G204400, LOC100801449, LOC121175032, LOC100818111, LOC100796390, LOC100780813, LOC100788026, ERF3, LOC100784380, LOC100786516, LOC100803053, MYBJ1, LOC100785102, LOC100796830, LOC100792372,
LOC100306328, Glyma.17G054000, LOC100779919, LOC100781603, BZIP16, LOC100785696, LOC106798607, LOC102662267, LOC100499936, LOC100798897, LOC100797809, LOC100809517, LOC100819795, LOC102660237, LOC778109, LOC100784145, NLP1, LOC100804870, BZIP128, BZIP71, LOC100527129, LOC100783561, LOC100785050, Glyma.10G171400, Glyma.01G200600,
LOC100797647, LOC100796938, LOC100776717, LOC100785620, LOC100781153, LOC100101914, LOC100781564, LOC102660746, LOC100780902, LOC100306296, LOC100816861, AREB3-2, LOC100781670, LOC100800822, LOC100779445, LOC100809525, LOC100789655, LOC100777509, LOC100798196, LOC100775507, LOC100808325, HSF-03, LOC100810736, LOC100782089, LOC100799791,
LOC100788976, WRKY48, PHR27, LOC100813972, LOC100802399, LOC100778933, HSF-07, LOC100794902, LOC100808434, LOC100804434, LOC100800981, WRKY42, LOC100792407, LOC778122, LOC100820013, LBD22, LOC100798496, LOC100805511, SPL9B, Glyma.17G205200, WRKY25, LOC100794552, LOC100809455, Glyma.08G361100, LOC100779519,
LOC100820188, LOC100819462, LOC100800443, BES1-6, LOC100813489, LOC100816726, LOC102663281, LOC100804510, WRKY7, LOC102666249, LOC102661188, LOC100793926, LOC100777851, HSF-16, LOC102667655, LOC100804172, LOC100779653, LOC100792098, LOC100784091, LOC100790981, LOC100796042, LOC100785089, LOC100815772, BZIP69, LOC100777894,
LOC100784157, LOC100814457, LOC100806571, LOC100789848, LOC100800360, LOC100795763, LOC102669451, LOC778095, LOC100819467, LOC100788984, LOC100785364, LOC100798179, LOC100789380, LOC100813935, LOC100794400, MYB114, LOC100794219, WRKY41, LOC100813548, LOC102667230, Glyma.09G230200, LOC100807598, WRKY8, LOC100789537, LOC100527856,
LOC100796517, LOC100806798, LOC100804558, LOC102662518, LOC100792193, Glyma.11G025900, SNAC41, LOC102668539, LOC100796377, LOC100781108, LOC100808556, MYBJ2, LOC100499957, LOC100780544, Glyma.07G224702, LOC100795084, LOC100808618, LOC100778793, Glyma.04G174467, LOC100809616, LBD5, MYB185, LOC100788243, Glyma.05G185400, LOC100777204,
LOC100500531, LOC106798410, LOC100807290, LOC100780759, LOC100791810, LOC100137074, LOC100784537, WRKY9, LOC100778346, LOC100794389, TGA27, LOC100795254, LOC100801730, LOC100786999, LOC100808917, LOC100792626, LOC100817446, LOC100775316, LOC100499754, LOC100799005, Glyma.18G154100, Glyma.06G285100, LOC100818604, LOC100804760, Glyma.06G016800,
LOC100786555, LOC100814354, LOC100801532, LOC100778931, LOC100779374, LOC100781456, LOC100805078, LOC547460, LOC100813406, LOC100790401, LOC102660217, LOC100816220, Glyma.08G115900, LOC100795754, LOC100101858, LOC100803906, LOC102670246, LOC100526932, NF-YC11, LOC100803791, LOC100803342, LOC100805459, LOC100789404, LOC100797721, LOC100807048,
LOC100796559, LOC100170707, LOC100810632, SNAC38, LOC100784656, LBD30, LOC100813030, LOC100796382, HSF-11, LOC100305633, LOC100818259, LOC112999553, LOC778099, LOC100815539, LOC100819306, LOC100775899, PHR5, LOC100499821, LOC100788260, LOC100803919, ZFP3, LOC100812308, BZIP36, LOC100790748, LOC100500316,
LOC100792946, LOC100803729, LOC100816044, NAC166, LOC100786894, Glyma.19G132500, Glyma.02G180900, MYB138, Glyma.20G176800, LOC100782382, LOC100811740, LOC100792668, LOC100814432, LOC100527562, LOC100790644, LOC100786738, LOC100781720, LOC100785871, BZIP30, LOC100811762, LOC100792714, LOC100809173, LOC100780785, MYB158, LOC100801328,
LOC100819541, LOC100800153, LOC100813766, Glyma.09G238500, LOC100812898, LOC100787638, LOC102661359, LOC100808344, AGL1, Glyma.11G167900, LOC100792164, LOC100818281, LOC100811426, LOC100785097, AGL11, LOC547675, LOC100803143, EREB, LOC100797286, LOC100786231, LOC102666676, LOC100814151, ICE2, LOC100802044, LOC100796874,
LOC100775434, SCOF-1, PHR24, LOC100810818, LOC100810851, LOC100810549, LOC100817597, LOC100783321, LOC100809585, LOC100794593, LOC100796448, WRKY58, LOC102668949, LOC100791221, LOC100817065, LOC100818237, LOC100782238, LOC100786883, WRKY76, Glyma.13G000666, LOC100809926, LOC102668312, LOC100786353, LOC102667519, LOC100500502,
LOC100809323, LOC100781389, LOC100803805, Glyma.13G038150, LOC100797372, STOP1, LOC100306332, LOC100814907, LOC100808734, LOC100803240, LOC100805039, LOC100783542, Glyma.03G073764, LOC102662367, LOC102659563, LOC100778684, LOC100784522, LOC100780669, LOC100797027, LOC100781915, LOC100817554, LOC100814431, LBD34, LOC100816599, Glyma.17G081900,
LOC100820187, LOC100801129, LOC100790640, ZFP6, LOC100781487, LOC100800420, LOC100791377, LOC100796649, LOC100807854, LOC100781134, BZIP44, LOC100812738, LOC100127401, LOC100811674, LOC102665533, LOC100805461, LOC100813303, LOC102663657, WRKY38, LOC100802192, LOC100817780, LOC100790009, LOC106797796, LOC100784450, Glyma.08G356900,
Glyma.15G028600, LOC100801807, LOC100813525, LOC100796514, LOC100819293, LOC102665676, LOC100818124, WRKY33, LOC100786620, LOC100802508, LOC102660800, LOC100779453, BZIP119, LOC100776819, LOC100796679, LOC100500337, LOC100819237, LOC778071, LOC100804629, LOC100813937, LOC100797015, LOC100801698, Glyma.08G237300, LOC100781211, LOC100779921,
LOC100804328, Glyma.17G068900, LOC100811388, LOC100804738, NF-YA03, LOC100500444, LOC100788382, LOC102659610, LOC100812161, LOC100778381, LOC100796496, BZIP42, Glyma.13G091400, LOC100799222, LOC100816569, LOC100790522, LOC100797072, LOC100796970, LOC102664672, LOC100811274, WRKY29, LOC102667566, LOC100775665, BZIP35, LOC100804801,
LOC100787891, LOC100810841, LOC100775867, LOC100776075, LOC100783582, WRKY31, LOC100805360, LOC100775746, LOC100777653, LOC100792100, LOC100784593, LOC100805060, LOC100788528, LOC100777760, LOC100808719, LOC100808016, LOC100811140, LOC100777776, LBD19, LOC100796829, LOC100810942, NF-YC13, WRKY26, LCL3, LOC102661396,
LOC100811637, LOC100819905, LOC100800211, LOC100789055, LOC100812573, Glyma.12G158400, LOC100780445, LOC100783856, LOC100790583, LOC100788819, LOC100500026, LOC100804788, LOC100807667, LOC100792161, EBP, Glyma.14G202600, LOC100816770, LOC100798117, Glyma.19G055300, LOC100794069, COL9, LOC100820324, LOC100815750, WRKY52, LOC100808573,
LOC100807043, LOC100819431, LOC100795896, LOC100170742, LOC100527780, LOC100818168, LOC100776512, LOC100305726, LOC100500607, LOC100817714, LOC100790417, LOC780550, LOC100784373, MYB136, LOC100815016, MYB11, BZIP121, LOC100794752, LOC100808889, LOC100804332, LOC102667867, LOC100796508, LOC102663643, LOC100814080, LOC100809556,
LOC100783949, LOC100786139, LOC100815213, LOC100812229, TGA08, LOC100776452, LOC102669435, LOC100794846, LOC100793210, PHR8, MYB98, LOC100809075, LOC100803943, LOC100778216, LOC100795981, LOC100815668, LOC100775645, LOC100811765, LOC100814444, LOC100500343, LOC100804056, LOC100798348, LOC100792451, LOC100783995, LOC102667033,
LOC100778007, LOC100816886, Glyma.06G247000, GRF14, LOC102662952, LOC100810203, Glyma.08G206800, LOC100805084, LOC100794264, LOC100818341, GRF18, LOC100802079, LOC102660139, Glyma.09G238600, LOC100776724, LOC100795931, LOC100806862, LOC100775603, LOC100808242, LOC100805380, LOC100804319, Glyma.05G211200, LOC100797862, LOC100818923, LOC100801155,
GT-2B, LOC100799190, LOC100794899, LOC100785110, LOC100812970, LOC100780152, LOC100791013, LOC100813850, LOC100817790, LOC100791533, LOC100808469, LOC100816667, LOC100787770, LOC100807296, LOC100816805, LOC100796267, LOC100813520, LOC100526874, LOC100787414, LOC100777535, LOC100801479, LOC100785374, LOC100803624, LOC100790282, TGA26,
LOC100785286, LOC100306282, LOC100820284, LOC100777965, LOC778093, LOC100817528, LOC100799313, LOC100793946, LOC100818116, LOC100807261, LOC100815478, LOC100807356, LOC100790989, LOC100795953, BZL3, LOC102665938, LOC100793596, LOC100777730, LOC100788671, LOC100794970, LOC102661292, LOC100802454, Glyma.08G008200, LOC100810536, LOC778097,
WRKY36, LOC100793975, LOC100789003, LOC100775607, MYB12A, LOC100799153, LOC100814830, MYB29B2, LOC100804756, LOC100785549, LOC100819797, ERF5, Glyma.08G289300, LOC100778951, LOC100817274, LOC100783045, LOC100816317, LOC100784418, LOC100804813, LOC100799941, LOC100810461, LOC102663144, LOC100799857, LOC100812081, LOC100804396,
LBD6, LOC100813992, RAV1, LOC100808033, LOC102662019, COL2a, LOC100800146, Glyma.12G081200, LOC100790824, LOC100814405, NMH7, LOC100816799, LOC100807612, LOC100815277, LOC100796284, LOC778079, LOC100780890, Glyma.16G012900, Glyma.06G045800, LOC100306494, LBD25, ICEE, Glyma.06G250500, LOC100785156, LOC100818234,
LOC100785957, LOC100815751, LOC100785967, LOC100804910, LOC100778195, LOC100777236, LOC100779632, LOC102665148, Glyma.14G100100, Glyma.03G002300, LOC100820398, LOC100775830, LOC100784779, LOC100500248, BZIP38, LOC100170714, LOC100802542, LOC100807288, LOC100781267, LOC100785362, LOC106799185, LOC100797756, LOC100817000, LOC100804079, LOC100802734,
LOC100776678, PHR20, LOC100500588, BZIP46, LOC100807171, LOC100800989, LOC100779256, LOC100776376, LOC100819079, LOC100527365, LOC100792577, BZIP8, LOC100810719, LOC100800894, LOC100784355, LOC100813124, LOC100777739, LOC100782733, LOC100812109, LOC100794708, LOC778136, LOC100527194, GRF6, LOC112997599, LOC100785170,
LOC778110, LOC100778014, LOC100792931, LOC100815077, LOC106797420, LOC100776613, LOC100807944, Glyma.18G075100, LOC102666836, LOC100780579, LOC100804201, Glyma.11G080000, LOC100783614, BES1-4, LOC100815208, LOC100813169, LOC100800234, LOC100805895, LOC100812017, LOC102662493, BHLH56, LOC100805729, LOC100782270, LOC100814504, Glyma.06G264650,
LOC100816937, LOC100170685, LOC100817326, LOC100790620, LOC100795037, ERN, LOC100793400, LOC100798992, LOC100819419, LOC100786479, ZFP1, COL12, LOC100794175, LOC100794851, TGA17, LOC100809135, WRKY12, LOC100800167, LOC778087, Glyma.18G246200, LOC102665898, LOC100782774, LOC100783440, LOC100816103, LOC100803886,
LOC102665718, NAC14, WRKY28, LOC100815041, HSF-04, LOC100794719, Glyma.04G016100, LOC100819313, LOC100776292, GAI1, MYB52, LOC100819404, LOC100801785, LOC100779699, LOC100776990, LOC100780763, LOC100806008, LOC100819861, LOC100783443, LOC100779279, BZIP105, HSF-33, LOC100801311, LOC100799686, LOC100807963,
LOC100783469, LOC100817074, LOC100790319, LOC100801427, LOC100789009, LOC100804937, HSF-09, LOC100795861, LOC100778518, LOC100791147, LOC100815314, LOC100810385, Glyma.01G163500, LOC100800458, LOC100783851, LOC100794565, LOC100811588, BZIP47, LOC100783502, LOC100776839, LOC100527933, LOC778072, LOC102669848, MYB3A, LOC100785293,
LOC100782268, LOC128125825, LOC100805420, LOC100815883, LOC778184, LOC100820061, LOC100795697, NAC163, LOC121173508, LOC100808167, LOC100788257, LOC100817503, BZIP130, GMNAC184, LOC100787573, NSP1, LOC100779070, Glyma.01G041700, Glyma.13G024651, LOC100778426, LOC100787118, LOC100803772, LOC100815719, AP2-2, LOC100789636,
LOC100815124, LOC100775900, WRKY62, 1-3-1A, LOC100783113, Glyma.08G017600, LOC100499865, LOC100781219, MYB57, LOC100812802, WRKY22, LOC106794827, Glyma.02G012000, LOC100808212, LOC100792257, LOC100811490, LOC100778735, ELF3A, SPL9C, LOC100782114, MYB183, LOC100499947, LOC102663776, LOC100811873, LOC100806016,
LOC100798500, LBD8, DOF10, Glyma.04G173500, BZIP89, BZIP98, LOC100805652, LOC100787775, STF-3, LOC100804354, Glyma.08G317626, LOC100784149, LOC100810839, Glyma.09G146200, LOC100786044, LOC100811746, LOC100781356, LOC100778833, HSF-22, LOC100796434, LOC100797109, LOC100778290, LOC100782326, TGA23, ARF8B,
LOC100796966, LOC100813719, LOC100783475, WRKY40, LOC100777643, LOC100793066, Glyma.04G076200, LOC100814652, LOC100802214, LOC100796622, LOC778146, LOC100808363, LOC100816039, LOC778065, LOC100805329, LOC100811604, LOC100776862, LOC102666898, LOC100796028, LOC102661234, LOC100805341, LOC100807428, LOC100782863, LOC100817278, LOC100794438,
LOC100820385, LOC100796534, LOC100798037, LOC100796836, PHR7, LOC100790803, LOC100795252, LOC102663477, Glyma.17G010200, MYBZ2, LOC100800166, Glyma.14G039200, LOC100792628, LOC100811532, LOC100814138, LOC100812909, LOC100775359, LOC100780955, LOC100793266, LOC100817097, LOC100527151, GRF4, LOC100806193, LOC100802862, MYB48,
LOC100808083, LOC100784936, GRF10, LOC100800788, NAC3, LOC100815217, LOC778090, LOC100817532, LOC778067, LOC100806962, LOC100790180, LOC100816509, LOC100812475, LOC100804931, LOC100818531, LOC100813556, LOC100499732, LOC100819023, LOC100807157, LOC100775341, LOC100808695, LOC100820368, LOC100784527, LOC100803395, LOC100779995,
Glyma.04G184200, PHR13, LOC102660065, LOC100777327, LOC100790922, LOC100784144, LOC100806890, BZIP64, LOC100818131, LOC100776328, LOC100787546, LOC100806835, LOC100789893, Glyma.05G189700, LOC100793758, WRKY14, LOC100817007, LOC100803634, LOC100794513, BZIP9, LOC100789147, LOC102664474, LBD15, LOC100792310, LOC100813887,
WRKY19, LOC100527471, LOC100816365, LOC100800279, FDL19, LOC100795762, LOC100101861, MYB177, Glyma.09G184801, LOC100803085, LOC100780143, LOC100806358, LOC102665426, PHR22, LOC100781030, LOC100808459, GAI2, LOC100801134, LOC100820302, LOC100776290, LOC100819736, LOC100170721, LOC102659381, LOC100783619, LOC100805087,
LOC100786711, LOC100803037, LOC100781489, LOC100810945, LOC100782665, LOC100802197, LOC100783231, LOC100781637, LOC100792622, MYB109, LOC100798024, LOC100810576, RPSQ, LOC100779645, LOC100788893, LOC100787741, Glyma.18G010800, LOC102668713, LOC100806286, LOC100170711, LOC102662272, LOC100778733, LOC100778916, WRP1, NF-YA10,
LOC100779499, LOC100802773, LOC100500291, MYB121, LOC100797082, LOC100799687, LOC100780550, LOC102667104, LOC100806819, LOC100810284, AREB3-1, LOC100811243, LOC100775524, LOC100527723, HSF-24, LOC100783016, LOC100784496, LOC100813377, LOC100794034, NF-YA09, LOC100815151, LOC100788954, COL16, LOC100811666, Glyma.18G036800,
LOC100784623, LOC100781424, LOC100794790, LOC100798084, LOC100814309, LOC100811053, LOC128125823, NAC171, LOC100807637, LOC100794208, LOC100791219, LOC100805532, HSF-19, LOC100788567, LOC100805232, LOC100806697, LOC100820170, Glyma.19G083700, LOC102669548, LOC100803120, LOC100810059, LOC102668773, LOC100809223, LOC100804686, HSF-06,
LOC100819041, LOC100816404, BZIP68, LOC100812222, SPCH3, LOC100788036, LOC100777092, LOC100793391, LOC100815693, MYB173, LOC102667019, LOC100791800, NAC022, LOC100793280, NAC162, LOC100814124, LOC100778324, LOC100799917, LOC100805489, LOC100786328, LOC100818588, LOC100809317, LOC100819750, NF-YA11, LOC100819692,
LOC100808173, WRI1B, LCL1, LOC100795778, LOC100795184, LOC100797992, LOC100776145, LOC100810376, LOC100790978, LOC100788103, LOC100785933, LOC100794210, LOC100807470, LOC100776411, LOC100784419, LOC100301876, LOC100802206, MYB75, LOC100815162, LOC100791426, LOC100818334, LOC100797571, HSF-20, WRKY49, LOC100805312,
LOC100784394, LOC100794828, LOC100810901, LOC121173030, LOC100789373, LOC100809801, LOC100810303, LOC100801120, LOC100811125, LOC100798980, LOC100812995, LOC100775267, LOC100799248, LOC102660463, LOC732579, LOC100818424, LOC100794220, BZIP93, LOC100800127, LOC100803231, LOC100799087, BZIP1, LOC100783961, LOC102669995, LOC100793444,
LOC100777924, LBD9, LOC100819363, LOC100799174, LOC100784788, LOC100527555, LOC100800107, LOC100801995, LOC100811004, LOC100800095, LOC100790854, LOC100815241, FULC, LOC100527364, LOC100809067, LOC100805733, PHR10, LOC100813231, LOC100787169, LOC100811049, LBD32, LOC100793442, LOC100795733, LOC100782874, LOC100819968,
LOC100787065, LOC100809956, NAC19, LOC100500091, Glyma.11G167400, LOC100806078, LOC102670495, LOC100787772, LOC100782414, LOC100781091, LBD10, LOC100803100, LOC100805560, LOC100795470, LOC100785177, Glyma.09G057200, LOC100803476, LOC100785257, LBD18, LOC100305869, LOC100791531, Glyma.02G055800, COL11, LBD21, LOC100808478,
LOC100796903, LOC100784495, PHR9, LOC100785737, BZIP63, WRKY4, LOC100820604, LOC100783228, LOC100798401, COL8, LOC100781896, LOC100306089, LOC100811633, LOC100798480, LOC100796070, Glyma.07G086300, LOC100812496, Glyma.05G095900, LOC547668, LOC100813096, Glyma.10G048900, LOC100781198, LOC100798120, LOC100813871, LOC100804384,
Glyma.12G062100, LOC100796250, Glyma.13G241900, LOC100781228, LOC100804665, LOC100780664, LOC121172632, LOC100806176, BZIP110, LOC100790871, LOC100797336, LOC102666678, LOC100788581, LOC100806832, LOC100818372, LOC100775597, NF-YC04, LOC100820249, NF-YC08, LOC102670060, WRKY37, LOC100797486, LOC100800480, PHR1, LOC100801522
